7,8-dihydroneopterin triphosphate biosynthesis in Parahoeflea halophila

Class: Cofactor biosynthesis. Proteins placed by automatic annotation (unreviewed entries).

Sub-pathway: 7,8-dihydroneopterin triphosphate from GTP
Step 1 of 1: GTP cyclohydrolase I (EC 3.5.4.16). Genes: folE (SAMN05877838_0038, A0A286HKS6)
  GTP + H2O = 7,8-dihydroneopterin 3'-triphosphate + formate + H(+) [RHEA:17473]
